L-proline biosynthesis in Paenibacillus xerothermodurans

Class: Amino-acid biosynthesis. Proteins placed by automatic annotation (unreviewed entries).

Sub-pathway: L-glutamate 5-semialdehyde from L-glutamate
Step 1 of 2: glutamate 5-kinase (EC 2.7.2.11). Genes: proB (CBW46_002280, A0A2W1NY26)
  L-glutamate + ATP = L-glutamyl 5-phosphate + ADP [RHEA:14877]
Step 2 of 2: glutamate-5-semialdehyde dehydrogenase (EC 1.2.1.41). Genes: proA (CBW46_002285, A0A2W1NDM2)
  L-glutamate 5-semialdehyde + phosphate + NADP(+) = L-glutamyl 5-phosphate + NADPH + H(+) [RHEA:19541]

Sub-pathway: L-proline from L-glutamate 5-semialdehyde
Step 1 of 1: pyrroline-5-carboxylate reductase (EC 1.5.1.2). Genes: proC (CBW46_003025, A0A2W1NFJ5)
  L-proline + NAD(+) = (S)-1-pyrroline-5-carboxylate + NADH + 2 H(+) [RHEA:14105]
  L-proline + NADP(+) = (S)-1-pyrroline-5-carboxylate + NADPH + 2 H(+) [RHEA:14109]
Step 1 of 1: pyrroline-5-carboxylate reductase (EC 1.5.1.2). Genes: proC (CBW46_002290, A0A2W1P6C9)
  L-proline + NADP(+) = (S)-1-pyrroline-5-carboxylate + NADPH + 2 H(+) [RHEA:14109]
  L-proline + NAD(+) = (S)-1-pyrroline-5-carboxylate + NADH + 2 H(+) [RHEA:14105]
